EMBL GEMs Dyadobacter tibetensis Y620 1: Pyruvate metabolism
Organism: Dyadobacter tibetensis Y620 1
8 reactions and 9 genes.
The model file names no subsystems; reactions are grouped by the subsystem or pathway that their identifiers have in BiGG, VMH, KEGG or MetaCyc, so a group may be only a fragment of its pathway.

1. Acetyl-CoA synthetase (ACS), EC 6.2.1.1
   Acetate + ATP + CoA -> Acetyl-CoA + AMP + Diphosphate  (cytosol)
   Genes: WP_025762291.1 or WP_044198804.1

2. Aldose reductase (acetol) (ALR3)
   Acetol + H+ + NADPH -> (S)-Propane-1,2-diol + NADP+  (cytosol)

3. (S)-Malate:(acceptor) oxidoreductase (DMALRED), EC 1.1.5.4
   FAD + L-Malate -> FADH2 + Oxaloacetate  (cytosol)
   Genes: WP_025763172.1

4. D-Lactaldehyde NAD+ oxidoreductase (glutathione-formylating) (LALDO)
   Reduced glutathione + D-Lactaldehyde + NAD+ <-> H+ + (R)-S-Lactoylglutathione + NADH  (cytosol)
   Genes: WP_025764222.1

5. D-lactate dehydrogenase (LDH_D), EC 1.1.1.28
   D-Lactate + NAD+ <-> H+ + NADH + Pyruvate  (cytosol)
   Genes: WP_025762143.1

6. Pyruvate flavodoxin oxidoreductase (PFOR), EC 1.2.7.-, 1.2.7.1
   CoA + H+ + Pyruvate + Flavodoxin (oxidized) - obsolete -> Acetyl-CoA + CO2 + Flavodoxin (reduced) - obsolete  (cytosol)
   Genes: WP_025763345.1 and WP_025764698.1

7. Alcohol dehydrogenase  reverse rxn  acetaldehyde   ethanol (ALCD2ir), EC 1.1.1.71
   Acetaldehyde + H+ + NADH -> Ethanol + NAD+  (cytosol)
   Genes: WP_025763735.1 or WP_025764069.1

8. Alcohol dehydrogenase (ethanol) (ALCD2x), EC 1.1.1.71
   Ethanol + NAD+ <-> Acetaldehyde + H+ + NADH  (cytosol)
   Genes: WP_025763735.1 or WP_025764069.1 or WP_025764222.1

Genes: WP_025762291.1, WP_044198804.1, WP_025763735.1, WP_025764069.1, WP_025764222.1, WP_025763172.1, WP_025762143.1, WP_025763345.1, WP_025764698.1